L-leucine biosynthesis in Streptomyces nodosus

Class: Amino-acid biosynthesis. Proteins placed by automatic annotation (unreviewed entries).

Sub-pathway: L-leucine from 3-methyl-2-oxobutanoate
Step 1 of 4: 2-isopropylmalate synthase (EC 2.3.3.13). Genes: leuA (SNOD_11490, A0A0B5DHG2)
  3-methyl-2-oxobutanoate + acetyl-CoA + H2O = (2S)-2-isopropylmalate + CoA + H(+) [RHEA:21524]
Step 2 of 4: 3-isopropylmalate dehydratase (EC 4.2.1.33). Genes: leuC (SNOD_23605, A0A0B5DN45), leuD (SNOD_23610, A0A0B5DQB8)
  (2R,3S)-3-isopropylmalate = (2S)-2-isopropylmalate [RHEA:32287]
Step 3 of 4: 3-isopropylmalate dehydrogenase (EC 1.1.1.85). Genes: leuB (SNOD_23415, A0A0B5DQ94)
  (2R,3S)-3-isopropylmalate + NAD(+) = 4-methyl-2-oxopentanoate + CO2 + NADH [RHEA:32271]
Step 4 of 4: branched-chain-amino-acid transaminase (EC 2.6.1.42). Genes: SNOD_23420 (A0A0B5DRH5)
  L-isoleucine + 2-oxoglutarate = (S)-3-methyl-2-oxopentanoate + L-glutamate [RHEA:24801]
  L-leucine + 2-oxoglutarate = 4-methyl-2-oxopentanoate + L-glutamate [RHEA:18321]
  L-valine + 2-oxoglutarate = 3-methyl-2-oxobutanoate + L-glutamate [RHEA:24813]
